Urea degradation in Pandoraea nosoerga

Class: Nitrogen metabolism. Proteins placed by automatic annotation (unreviewed entries).

Sub-pathway: CO(2) and NH(3) from urea (urease route)
Step 1 of 1: urease (EC 3.5.1.5). Genes: ureC (PNO31109_00539, A0A5E4S528), ureA (PNO31109_00536, A0A5E4S6T1), ureB (PNO31109_00538, A0A5E4S6X3)
  urea + 2 H2O + H(+) = hydrogencarbonate + 2 NH4(+) [RHEA:20557]
